Organism: Pseudocercospora musae. Proteins placed by automatic annotation (unreviewed entries).

Sub-pathway: L-homocysteine from S-adenosyl-L-homocysteine
Step 1 of 1: adenosylhomocysteinase (EC 3.13.2.1). Genes: AC579_9570 (A0A139IIH3)
  S-adenosyl-L-homocysteine + H2O = L-homocysteine + adenosine [RHEA:21708]

Pathway: L-homocysteine biosynthesis (amino-acid biosynthesis) in Pseudocercospora musae.
